Protein homeostasis > ubiquitin-proteasome system > ubiquitin-fold protein conjugation > Cullin-based ubiquitylation complexes > SKP1-CUL1-FBX (SCF) E3 ubiquitin ligase complexes > F-BOX substrate adaptor activities > substrate adaptor (RAE-like)
Triticum dicoccoides, MapMan bin assignment (PLAZA 5.0)

Identifier: 19.2.2.8.1.4.4
Parent bin: Protein homeostasis > ubiquitin-proteasome system > ubiquitin-fold protein conjugation > Cullin-based ubiquitylation complexes > SKP1-CUL1-FBX (SCF) E3 ubiquitin ligase complexes > F-BOX substrate adaptor activities

Genes assigned to this bin (5):
- TRIDC5AG025200
- TRIDC2BG022870
- TRIDC5BG026390
- TRIDC5AG014220
- TRIDC5BG016190
